Target: Ikbke
Organism: Mus musculus (translated from human by orthology)
Identifier: Q9R0T8
Protein name: Inhibitor of nuclear factor kappa-B kinase subunit epsilon

Regulation collected from pathway and interaction resources:
Mavs (Mitochondrial antiviral-signaling protein) activates (majority of sources) or inhibits Ikbke [BioGRID, HINT, InnateDB, IntAct, Macrophage, SIGNOR, SPIKE; PMID 36056146, 16177806, 17020950, 18207245, 19153231, 19546225, 21903422, 24706939, 19380491, 21200404, 12702806, 15210742, 15210743, 16127453, 16306936, 16858409, 17327220, 17468758, 25636800, 17145710]
Tbk1 (Serine/threonine-protein kinase TBK1) activates Ikbke [HINT, IntAct, KEGG, Macrophage, SIGNOR, SPIKE, Sparser, Wang; PMID 17599067, 21903422, 25939384, 29251827, 12702806, 15210742, 15210743, 16127453, 16177806, 16306936, 16858409, 17327220, 17468758, 23333767, 18353649]
Rigi (Antiviral innate immune response receptor RIG-I) activates (majority of sources) or inhibits Ikbke [InnateDB, Macrophage; PMID 16281057, 23950712, 12702806, 15210742, 15210743, 16127453, 16177806, 16306936, 16858409, 17020950, 17327220, 17468758]
Tank (TRAF family member-associated NF-kappa-B activator) activates Ikbke [HINT, HPRD, InnateDB, IntAct, KEGG, Lit-BM-17, Macrophage, SPIKE; PMID 10759890, 12133833, 17568778, 21931555, 25852190, 33961781, 21212807, 17823124, 23007157, 15210742, 16127453]
Traf3 (TNF receptor-associated factor 3) activates Ikbke [HINT, InnateDB, KEGG, Macrophage, Wang; PMID 16306936, 34084167, 24763515, 12702806, 15210742, 15210743, 16127453, 16177806, 16858409, 17327220, 17468758]
Ifih1 (Interferon-induced helicase C domain-containing protein 1) activates (majority of sources) or inhibits Ikbke [Macrophage; PMID 12702806, 15210742, 15210743, 16127453, 16177806, 16306936, 16858409, 17020950]
Ikbke (Inhibitor of nuclear factor kappa-B kinase subunit epsilon) activates Ikbke [HINT, InnateDB, NetPath, PhosphoSite, SIGNOR, iPTMnet, phosphoELM; PMID 14743216, 17003035, 10421793, 19481526, 24882218]
Ticam1 (TIR domain-containing adapter molecule 1) activates Ikbke [Cui2007, HPRD, InnateDB, SPIKE, Wang; PMID 12692549, 14739303, 16281057, 16410796]
Ikbkb acts on Ikbke [HINT, InnateDB, REACH, Sparser, dbPTM, iPTMnet; PMID 21138416, 9914500, 29125880]
Chuk acts on Ikbke [HINT, InnateDB, PhosphoPoint, iPTMnet; PMID 21138416, 9914500]
Egfr (Epidermal growth factor receptor) activates Ikbke [PhosphoSite, REACH, RLIMS-P, SIGNOR, Sparser; PMID 27287717, 31733040]
Sting1 (Stimulator of interferon genes protein) activates Ikbke [HINT, InnateDB, Wang; PMID 18818105, 19433799]
Tnfaip3 (Tumor necrosis factor alpha-induced protein 3) inhibits Ikbke [InnateDB, SPIKE; PMID 15661910, 18353649]
Dhx58 (ATP-dependent RNA helicase DHX58) inhibits Ikbke [Macrophage; PMID 17020950]
Mov10 (RNA helicase MOV-10) activates Ikbke [SIGNOR; PMID 27016603]
Ppm1a (Protein phosphatase 1A) inhibits Ikbke [SIGNOR; PMID 27419230]
Sike1 (Suppressor of IKBKE 1) inhibits Ikbke [HPRD, InnateDB, KEGG, Wang; PMID 16281057]
Zbp1 activates Ikbke [KEGG, SPIKE, Wang; PMID 17353931]
Signalling regulators without a cited paper, each activates Ikbke: Cap1, Tor1aip1 [KEGG]; Map4k4 [Wang]
Ar (Androgen receptor) regulates transcription of Ikbke [HTRIdb; PMID 20610535]
Foxp3 (Forkhead box protein P3) regulates transcription of Ikbke [HTRIdb; PMID 20554955]
Rela (Transcription factor p65) induces transcription of Ikbke [ExTRI, NTNU.Curated; PMID 15939554]
Znf382 (Zinc finger protein 382) represses transcription of Ikbke [TRRUST, DoRothEA confidence D; PMID 20682794]
Phosphorylation at Tyr153 by Egfr [PhosphoSite, REACH, SIGNOR, Sparser; PMID 27287717, 31733040]
Dephosphorylation at Ser172 by Ppm1a [SIGNOR; PMID 27419230]
Phosphorylation at Ser172 by Ikbke [KEA, PhosphoSite, RLIMS-P, Sparser; PMID 10421793, 19307177, 23333767]; Ikbkb [REACH, Sparser, dbPTM; PMID 29125880]
Phosphorylation at Tyr179 by Egfr [PhosphoSite, REACH, RLIMS-P, SIGNOR, Sparser; PMID 27287717, 31733040]
Phosphorylation at Thr503 by Ikbke [PhosphoSite, SIGNOR; PMID 24882218]
Binding partners, no direction known: Myl12a [HINT, SPIKE; PMID 14743216, 17353931]; Tbkbp1 [HINT, InnateDB, IntAct, SPIKE; PMID 17568778, 21903422, 21931555]; Ubc [HINT, SPIKE; PMID 18636086, 19380491]; Uchl1 [HINT, IntAct, SPIKE; PMID 17353931, 32814053, 17145710]